Vitamins and Cofactor Biosynthesis in Reinekea blandensis MED297
Subsystem of EMBL GEMs Reinekea blandensis MED297, a genome-scale metabolic model of Reinekea blandensis MED297. It holds 4 reactions and 3 genes.
The model file names no subsystems; reactions are grouped by the subsystem or pathway that their identifiers have in BiGG, VMH, KEGG or MetaCyc, so a group may be only a fragment of its pathway.

1. Acyl Carrier Protein Synthase, EC 3.6.1.-
   CoA + H2O => 2 H+ + Pantetheine 4'-phosphate + Adenosine 3',5'-bisphosphate  (cytosol)
   Genes: WP_083779388.1

2. Hydroxymethylpyrimidine kinase (CTP)
   4-Amino-5-hydroxymethyl-2-methylpyrimidine + CTP => 4-Amino-2-methyl-5-phosphomethylpyrimidine + CDP + H+  (cytosol)

3. Phosphopantothenate-cysteine ligase, EC 6.3.2.5
   D-4'-Phosphopantothenate + CTP + L-Cysteine => N-((R)-4-Phosphopantothenoyl)-L-cysteine + CDP + H+ + Phosphate  (cytosol)
   Genes: WP_008041414.1

4. Protoporphyrinogen oxidase (anaerobic, menaquinone)
   3 Menaquinone 8 + Protoporphyrinogen IX => 3 Menaquinol 8 + Protoporphyrin  (cytosol)
   Genes: WP_008043808.1